Organism: Streptomyces benahoarensis. Proteins placed by automatic annotation (unreviewed entries).

Sub-pathway: L-threonine from L-aspartate
Step 1 of 5: aspartate kinase (EC 2.7.2.4). Genes: FNZ23_22100 (A0A553YZC8)
  L-aspartate + ATP = 4-phospho-L-aspartate + ADP [RHEA:23776]
Step 2 of 5: aspartate-semialdehyde dehydrogenase (EC 1.2.1.11). Genes: asd (FNZ23_28165, A0A553XXN9)
  L-aspartate 4-semialdehyde + phosphate + NADP(+) = 4-phospho-L-aspartate + NADPH + H(+) [RHEA:24284]
Step 3 of 5: homoserine dehydrogenase (EC 1.1.1.3). Genes: FNZ23_12540 (A0A553ZJ88)
  L-homoserine + NAD(+) = L-aspartate 4-semialdehyde + NADH + H(+) [RHEA:15757]
  L-homoserine + NADP(+) = L-aspartate 4-semialdehyde + NADPH + H(+) [RHEA:15761]
Step 4 of 5: homoserine kinase (EC 2.7.1.39). Genes: thrB (FNZ23_12550, A0A553ZJL7)
  L-homoserine + ATP = O-phospho-L-homoserine + ADP + H(+) [RHEA:13985]
Step 5 of 5: threonine synthase (EC 4.2.3.1). Genes: FNZ23_12545 (A0A553ZJB5)
  O-phospho-L-homoserine + H2O = L-threonine + phosphate [RHEA:10840]

Pathway: L-threonine biosynthesis (amino-acid biosynthesis) in Streptomyces benahoarensis.
